Organism: Dictyostelium purpureum. Proteins placed by automatic annotation (unreviewed entries).

Other members. Genes: DICPUDRAFT_96732 (F0ZAS5)

Pathway: GDP-L-fucose biosynthesis via de novo pathway (nucleotide-sugar biosynthesis) in Dictyostelium purpureum.
